MapMan bin: Protein biosynthesis > translation initiation > mRNA loading > RNA-cap-binding factor (4EHP)
Species: Quercus lobata
Database: MapMan bin assignment (PLAZA 5.0)
Identifier: 17.4.2.6
Parent bin: Protein biosynthesis > translation initiation > mRNA loading

Genes assigned to this bin (1):
- NCBP (Putative cap-binding protein)
